Ralstonia pseudosolanacearum DG-3
=================================

Carbohydrate-active enzymes of this genome, by CAZy family (locus or protein name [GenBank protein]).
Taxonomy ID: 1310165
Lineage: cellular organisms; Bacteria; Pseudomonadati; Pseudomonadota; Betaproteobacteria; Burkholderiales; Burkholderiaceae; Ralstonia; Ralstonia solanacearum species complex
Glycoside Hydrolases (GH) in 45 proteins; GlycosylTransferases (GT) in 36 proteins; Polysaccharide Lyases (PL) in 2 proteins; Carbohydrate Esterases (CE) in 6 proteins; Carbohydrate-Binding Modules (CBM) in 13 proteins

GH3 (2): Q2T91_20650 (NagZ) [XNL05228.1]; Q2T91_22545 [XNL08165.1]
GH5 (2): Q2T91_00545 [XNL03932.1]; Q2T91_11045 [XNL06897.1]
GH6+CBM2 (1): Q2T91_02680 (ChbA) [XNL04320.1]
GH13 (2): Q2T91_00975 (TreY) [XNL04010.1]; Q2T91_01000 (TreS) [XNL04015.1]
GH15 (1): Q2T91_18200 [XNL04789.1]
GH18+CBM5 (1): Q2T91_01180 [XNL04047.1]
GH23 (5): Q2T91_26155 [XNL08193.1]; Q2T91_22860 [XNL05635.1]; Q2T91_11785 [XNL07030.1]; Q2T91_21115 [XNL05315.1]; Q2T91_13975 [XNL08100.1]
GH23+CBM50 (1): Q2T91_16320 [XNL07877.1]
GH24 (3): Q2T91_09330 [XNL06587.1]; Q2T91_21940 [XNL05464.1]; Q2T91_21590 [XNL05402.1]
GH28 (3): Q2T91_17540 [XNL04663.1]; Q2T91_03940 [XNL03073.1]; Q2T91_04180 [XNL03119.1]
GH31 (1): Q2T91_20565 [XNL05215.1]
GH32 (1): Q2T91_06190 [XNL03493.1]
GH37 (1): Q2T91_01190 (TreA) [XNL04049.1]
GH73 (1): Q2T91_01540 (FlgJ) [XNL04115.1]
GH77 (1): Q2T91_00980 (MalQ) [XNL04011.1]
GH102 (1): Q2T91_11450 [XNL06975.1]
GH103 (2): Q2T91_21390 (MltB) [XNL05367.1]; Q2T91_05975 [XNL03451.1]
GH135 (1): Q2T91_00115 [XNL03853.1]
GH166+CE21 (2): Q2T91_09835 [XNL06679.1]; Q2T91_14065 [XNL07455.1]
GH186 (3): Q2T91_01110 [XNL04036.1]; Q2T91_11285 [XNL06942.1]; Q2T91_10260 [XNL06756.1]
GH191 (1): Q2T91_14220 [XNL07486.1]
GHnc (3): Q2T91_06120 [XNL03480.1]; Q2T91_03980 [XNL03081.1]; Q2T91_11345 [XNL06954.1]
GHnc+GH13 (1): Q2T91_01005 [XNL04016.1]
GT2 (11): Q2T91_22970 [XNL05655.1]; Q2T91_01240 (PgaC) [XNL04057.1]; Q2T91_11280 (MdoH) [XNL06941.1]; Q2T91_24385 [XNL05916.1]; Q2T91_14425 [XNL07525.1]; Q2T91_01620 [XNL04606.1]; Q2T91_22980 [XNL05657.1]; Q2T91_19125 [XNL04960.1]; Q2T91_14420 [XNL07524.1]; Q2T91_14430 [XNL07526.1]; Q2T91_01725 [XNL04149.1]
GT4 (4): Q2T91_04815 [XNL03230.1]; Q2T91_15030 [XNL08108.1]; Q2T91_04835 [XNL03234.1]; Q2T91_14090 (PelF) [XNL07460.1]
GT5 (1): Q2T91_01010 (GlgA) [XNL04017.1]
GT9 (3): Q2T91_23670 (WaaF) [XNL05784.1]; Q2T91_02945 (WaaC) [XNL04370.1]; Q2T91_22950 (WaaC) [XNL05651.1]
GT19 (1): Q2T91_18635 (LpxB) [XNL04866.1]
GT20 (2): Q2T91_03425 (OtsA) [XNL04464.1]; Q2T91_05270 (OtsA) [XNL03317.1]
GT28 (1): Q2T91_11630 (MurG) [XNL07003.1]
GT30 (1): Q2T91_22945 (WaaA) [XNL05650.1]
GT32 (1): Q2T91_01730 [XNL04150.1]
GT51 (2): Q2T91_11980 (MtgA) [XNL07066.1]; Q2T91_10710 [XNL06835.1]
GT83 (2): Q2T91_05755 [XNL03409.1]; Q2T91_19110 [XNL04957.1]
GT104 (1): Q2T91_20640 (EarP) [XNL05227.1]
GT119 (2): Q2T91_11625 (FtsW) [XNL07002.1]; Q2T91_26290 (RodA) [XNL06275.1]
GT121 (2): Q2T91_23700 [XNL05789.1]; Q2T91_14415 [XNL07523.1]
GT122 (1): Q2T91_22975 [XNL05656.1]
GTnc (1): Q2T91_02340 [XNL04267.1]
PL3 (1): Q2T91_11985 [XNL07067.1]
PLnc (1): Q2T91_04820 [XNL03231.1]
CE4 (1): Q2T91_14845 (PuuE) [XNL07601.1]
CE4+GH153 (1): Q2T91_01235 (PgaB) [XNL04604.1]
CE8 (1): Q2T91_00450 [XNL03914.1]
CE11 (1): Q2T91_11665 (LpxC) [XNL07010.1]
CBM32 (1): Q2T91_01200 [XNL04051.1]
CBM32+CBM32 (1): Q2T91_09445 [XNL06607.1]
CBM48+GH13 (3): Q2T91_00990 (GlgX) [XNL04013.1]; Q2T91_00985 (TreZ) [XNL04012.1]; Q2T91_00995 (GlgB) [XNL04014.1]
CBM50 (4): Q2T91_14705 (LysM) [XNL07578.1]; Q2T91_26260 [XNL08194.1]; Q2T91_20605 [XNL05223.1]; Q2T91_19710 [XNL05065.1]
CBM63 (1): Q2T91_22310 [XNL05534.1]